Glycolysis in Desertihabitans brevis

Class: Carbohydrate degradation. Proteins placed by automatic annotation (unreviewed entries).

Sub-pathway: D-glyceraldehyde 3-phosphate and glycerone phosphate from D-glucose
Step 2 of 4: glucose-6-phosphate isomerase (EC 5.3.1.9). Genes: pgi (DT076_08290, A0A367YW06)
  alpha-D-glucose 6-phosphate = beta-D-fructose 6-phosphate [RHEA:11816]
Step 3 of 4: diphosphate--fructose-6-phosphate 1-phosphotransferase (EC 2.7.1.90). Genes: pfp (DT076_02340, A0A367YZF9)
  beta-D-fructose 6-phosphate + diphosphate = beta-D-fructose 1,6-bisphosphate + phosphate + H(+) [RHEA:13613]
Step 4 of 4: fructose-bisphosphate aldolase (EC 4.1.2.13). Genes: DT076_18690 (A0A367YQB8)
  beta-D-fructose 1,6-bisphosphate = D-glyceraldehyde 3-phosphate + dihydroxyacetone phosphate [RHEA:14729]

Sub-pathway: D-glyceraldehyde 3-phosphate from glycerone phosphate
Step 1 of 1: triose-phosphate isomerase (EC 5.3.1.1). Genes: DT076_07300 (A0A367YX89), tpiA (DT076_03770, A0A367Z030)
  D-glyceraldehyde 3-phosphate = dihydroxyacetone phosphate [RHEA:18585]

Sub-pathway: pyruvate from D-glyceraldehyde 3-phosphate
Step 2 of 5: phosphoglycerate kinase (EC 2.7.2.3). Genes: pgk (DT076_03775, A0A367YZX8)
  (2R)-3-phosphoglycerate + ATP = (2R)-3-phospho-glyceroyl phosphate + ADP [RHEA:14801]
Step 3 of 5: phosphoglycerate mutase (2,3-diphosphoglycerate-dependent) (EC 5.4.2.11); phosphoglycerate mutase (2,3-diphosphoglycerate-independent) (EC 5.4.2.12). Genes: gpmA (DT076_04515, A0A367YXX0)
  (2R)-2-phosphoglycerate = (2R)-3-phosphoglycerate [RHEA:15901]
Step 4 of 5: phosphopyruvate hydratase (EC 4.2.1.11). Genes: eno (DT076_05055, A0A367YYH3)
  (2R)-2-phosphoglycerate = phosphoenolpyruvate + H2O [RHEA:10164]
Step 5 of 5: pyruvate kinase (EC 2.7.1.40). Genes: pyk (DT076_03995, A0A367YXH4)
  pyruvate + ATP = phosphoenolpyruvate + ADP + H(+) [RHEA:18157]
